Butanoate metabolism - Azospirillum humicireducens
KEGG pathway ahu00650
Organism: Azospirillum humicireducens (Prokaryotes > Bacteria > Alphaproteobacteria > Azospirillum)
Projected from a reference pathway through KEGG orthologs, so not all of it need apply to this organism.
Class: Metabolism > Carbohydrate metabolism

[GABA (gamma-Aminobutyrate) shunt (module M00027, partly present)]
1. L-Glutamate => 4-Aminobutanoate. Reaction R00261. No gene is listed for this step.
2. 4-Aminobutanoate <=> Succinate semialdehyde. 4-Aminobutanoate + 2-Oxoglutarate <=> Succinate semialdehyde + L-Glutamate (R01648, EC 2.6.1.19). Catalysed by 4-aminobutyrate aminotransferase / (S)-3-amino-2-methylpropionate transaminase / 5-aminovalerate transaminase: gabT (A6A40_27800). Alternatively: 4-Aminobutanoate + Pyruvate <=> Succinate semialdehyde + L-Alanine (R10178, EC 2.6.1.96). Catalysed by 4-aminobutyrate---pyruvate transaminase: A6A40_11375.
3. Succinate semialdehyde => Succinate. Succinate semialdehyde + NAD+ + H2O <=> Succinate + NADH + H+ (R00713, EC 1.2.1.16). Catalysed by succinate-semialdehyde dehydrogenase / glutarate-semialdehyde dehydrogenase: A6A40_18615, A6A40_27805. Alternatively: Succinate semialdehyde + NADP+ + H2O <=> Succinate + NADPH + H+ (R00714, EC 1.2.1.16, 1.2.1.79). Catalysed by succinate-semialdehyde dehydrogenase / glutarate-semialdehyde dehydrogenase: A6A40_18615, A6A40_27805.

[Ketone body biosynthesis, acetyl-CoA => acetoacetate/3-hydroxybutyrate/acetone (module M00088, partly present)]
1. Acetyl-CoA <=> Acetoacetyl-CoA. 2 Acetyl-CoA <=> CoA + Acetoacetyl-CoA (R00238, EC 2.3.1.9). Catalysed by acetyl-CoA C-acetyltransferase: A6A40_09390, A6A40_19735, A6A40_28965, A6A40_29475.
2. Acetoacetyl-CoA + Acetyl-CoA => (S)-3-Hydroxy-3-methylglutaryl-CoA. Reaction R01978. No gene is listed for this step.
3. (S)-3-Hydroxy-3-methylglutaryl-CoA => Acetoacetate + Acetyl-CoA. (S)-3-Hydroxy-3-methylglutaryl-CoA <=> Acetyl-CoA + Acetoacetate (R01360, EC 4.1.3.4). Catalysed by hydroxymethylglutaryl-CoA lyase: A6A40_19760.
4. Acetoacetate <=> (R)-3-Hydroxybutanoate. (R)-3-Hydroxybutanoate + NAD+ <=> Acetoacetate + NADH + H+ (R01361, EC 1.1.1.30). Catalysed by 3-hydroxybutyrate dehydrogenase: A6A40_26180.
5. From the product of step 3: Acetoacetate => Acetone. Reaction R01366. No gene is listed for this step.

[Further reactions]
- Acetoacetyl-CoA <=> Acetoacetate. Acetoacetyl-CoA + Acetate <=> Acetoacetate + Acetyl-CoA (R01359, EC 2.8.3.8). Catalysed by acetate CoA/acetoacetate CoA-transferase alpha subunit: A6A40_22155, A6A40_26170; acetate CoA/acetoacetate CoA-transferase beta subunit: A6A40_22150, A6A40_26175.
- Acetoacetate => Acetoacetyl-CoA. ATP + Acetoacetate + CoA <=> AMP + Diphosphate + Acetoacetyl-CoA (R01357, EC 6.2.1.16). Catalysed by acetoacetyl-CoA synthetase: A6A40_05510.
- Succinate <=> Fumarate. Quinone + Succinate <=> Hydroquinone + Fumarate (R02164, EC 1.3.5.1). Catalysed by succinate dehydrogenase flavoprotein subunit: A6A40_11220; succinate dehydrogenase iron-sulfur subunit: A6A40_11215; succinate dehydrogenase cytochrome b subunit: sdhC (A6A40_11230); succinate dehydrogenase membrane anchor subunit: sdhD (A6A40_11225).
- (R)-Malate <=> Pyruvate. (R)-Malate + NAD+ <=> Pyruvate + CO2 + NADH + H+ (R00215, EC 1.1.1.83). Catalysed by tartrate dehydrogenase/decarboxylase / D-malate dehydrogenase: A6A40_18610.
- Pyruvate => Acetyl-CoA. Acetyl-CoA + Formate <=> CoA + Pyruvate (R00212, EC 2.3.1.54). Catalysed by formate C-acetyltransferase: A6A40_30305.
- Pyruvate => (S)-2-Acetolactate. (S)-2-Acetolactate + CO2 <=> 2 Pyruvate (R00226, EC 2.2.1.6). Catalysed by acetolactate synthase I/II/III large subunit: A6A40_08735; acetolactate synthase I/III small subunit: A6A40_08730.
- (R)-Acetoin <=> (R,R)-Butane-2,3-diol. (R,R)-Butane-2,3-diol + NAD+ <=> (R)-Acetoin + NADH + H+ (R02946, EC 1.1.1.4). Catalysed by (R,R)-butanediol dehydrogenase / meso-butanediol dehydrogenase / diacetyl reductase: A6A40_03030; meso-butanediol dehydrogenase / (S,S)-butanediol dehydrogenase / diacetyl reductase: A6A40_03035; alcohol / (R,R)-butanediol / aldehyde dehydrogenase: A6A40_21240.
- Diacetyl => (R)-Acetoin. (R)-Acetoin + NAD+ <=> Diacetyl + NADH + H+ (R02855, EC 1.1.1.303). Catalysed by (R,R)-butanediol dehydrogenase / meso-butanediol dehydrogenase / diacetyl reductase: A6A40_03030; meso-butanediol dehydrogenase / (S,S)-butanediol dehydrogenase / diacetyl reductase: A6A40_03035.
- Diacetyl => (S)-Acetoin. Diacetyl + NADH + H+ <=> (S)-Acetoin + NAD+ (R09078, EC 1.1.1.304). Catalysed by meso-butanediol dehydrogenase / (S,S)-butanediol dehydrogenase / diacetyl reductase: A6A40_03035.
- (S)-Acetoin <=> (S,S)-Butane-2,3-diol. (S,S)-Butane-2,3-diol + NAD+ <=> (S)-Acetoin + NADH + H+ (R03707, EC 1.1.1.76). Catalysed by meso-butanediol dehydrogenase / (S,S)-butanediol dehydrogenase / diacetyl reductase: A6A40_03035.
- Pyruvate => Acetyl-CoA. 2 Reduced ferredoxin + Acetyl-CoA + CO2 + 2 H+ <=> 2 Oxidized ferredoxin + Pyruvate + CoA (R01196, EC 1.2.7.1). Catalysed by pyruvate-ferredoxin/flavodoxin oxidoreductase: nifJ (A6A40_30340).
- Butanal => Butanoyl-CoA. Butanal + CoA + NAD+ <=> Butanoyl-CoA + NADH + H+ (R01172, EC 1.2.1.10). Catalysed by acetaldehyde dehydrogenase / alcohol dehydrogenase: A6A40_21860.
- Butanoyl-CoA => Crotonoyl-CoA. Butanoyl-CoA + FAD <=> FADH2 + Crotonoyl-CoA (R01175, EC 1.3.8.1). Catalysed by butyryl-CoA dehydrogenase: A6A40_19740.
- Butanoyl-CoA <=> Butanoic acid. Butanoyl-CoA + Acetate <=> Butanoic acid + Acetyl-CoA (R01179, EC 2.8.3.8). Catalysed by acetate CoA/acetoacetate CoA-transferase alpha subunit: A6A40_22155, A6A40_26170; acetate CoA/acetoacetate CoA-transferase beta subunit: A6A40_22150, A6A40_26175.
- Crotonoyl-CoA <=> (S)-3-Hydroxybutanoyl-CoA. (S)-3-Hydroxybutanoyl-CoA <=> Crotonoyl-CoA + H2O (R03026, EC 4.2.1.17). Catalysed by enoyl-CoA hydratase: A6A40_14595.
- (S)-3-Hydroxybutanoyl-CoA <=> Acetoacetyl-CoA. (S)-3-Hydroxybutanoyl-CoA + NAD+ <=> Acetoacetyl-CoA + NADH + H+ (R01975, EC 1.1.1.35). Catalysed by 3-hydroxyacyl-CoA dehydrogenase: A6A40_27705, A6A40_28570.
- (S)-3-Hydroxybutanoyl-CoA <=> Acetoacetyl-CoA. (S)-3-Hydroxybutanoyl-CoA + NADP+ <=> Acetoacetyl-CoA + NADPH + H+ (R01976, EC 1.1.1.157). Catalysed by 3-hydroxybutyryl-CoA dehydrogenase: A6A40_12980, A6A40_13950, paaC (A6A40_26710).
- (R)-3-Hydroxybutanoyl-CoA <=> Acetoacetyl-CoA. (R)-3-Hydroxybutanoyl-CoA + NADP+ <=> Acetoacetyl-CoA + NADPH + H+ (R01977, EC 1.1.1.36). Catalysed by acetoacetyl-CoA reductase: A6A40_09385.
- (R)-3-Hydroxybutanoyl-CoA <=> Crotonoyl-CoA. (R)-3-Hydroxybutanoyl-CoA <=> Crotonoyl-CoA + H2O (R03027, EC 4.2.1.55). Catalysed by 3-hydroxybutyryl-CoA dehydratase: A6A40_02055.
- (R)-3-Hydroxybutanoyl-CoA <=> Poly-beta-hydroxybutyrate. n (R)-3-Hydroxybutanoyl-CoA <=> Poly-beta-hydroxybutyrate + n CoA (R04254, EC 2.3.1.304). Catalysed by poly[(R)-3-hydroxyalkanoate] polymerase subunit PhaC: A6A40_09395, A6A40_21830.
- Maleic acid <=> Fumarate (R01087, EC 5.2.1.1). Catalysed by maleate isomerase: A6A40_14995, A6A40_16760.
- 2-Hydroxyglutarate <=> 2-Hydroxyglutaryl-CoA. Acetyl-CoA + 2-Hydroxyglutarate <=> Acetate + 2-Hydroxyglutaryl-CoA (R04000, EC 2.8.3.12). Catalysed by glutaconate CoA-transferase, subunit A: A6A40_25650; glutaconate CoA-transferase, subunit B: A6A40_25655.
- Glutaconyl-1-CoA => Crotonoyl-CoA. Glutaconyl-1-CoA <=> Crotonoyl-CoA + CO2 (R03028, EC 1.3.8.6, 7.2.4.5). Catalysed by carboxybiotin decarboxylase: madB (A6A40_23045).
- Succinyl-CoA <=> Succinate. Succinyl-CoA + Acetate <=> Acetyl-CoA + Succinate (R10343, EC 2.8.3.18). Catalysed by succinyl-CoA:acetate CoA-transferase: A6A40_26915.
- meso-2,3-Butanediol <=> (S)-Acetoin. meso-2,3-Butanediol + NAD+ <=> (S)-Acetoin + NADH + H+ (R10504, EC 1.1.1.-). Catalysed by (R,R)-butanediol dehydrogenase / meso-butanediol dehydrogenase / diacetyl reductase: A6A40_03030.
- meso-2,3-Butanediol <=> (R)-Acetoin. meso-2,3-Butanediol + NAD+ <=> (R)-Acetoin + NADH + H+ (R10505, EC 1.1.1.-). Catalysed by meso-butanediol dehydrogenase / (S,S)-butanediol dehydrogenase / diacetyl reductase: A6A40_03035.
- Propane => Propan-2-ol. Propane + NADH + H+ + Oxygen <=> Propan-2-ol + NAD+ + H2O (R10702, EC 1.14.13.227). Catalysed by propane 2-monooxygenase large subunit: A6A40_28700; propane 2-monooxygenase small subunit: A6A40_28710; propane monooxygenase reductase component: A6A40_28705; propane monooxygenase coupling protein: A6A40_28715.
